Arginine and proline metabolism - Xanthomonas theicola
KEGG pathway xth00330
Organism: Xanthomonas theicola (Prokaryotes > Bacteria > other Gammaproteobacteria > Xanthomonas)
Derived from the reference map by orthology, which does not show that the pathway is active here.
Only part of this genome's gene assignments is listed here.
Class: Metabolism > Amino acid metabolism

[Polyamine biosynthesis, arginine => agmatine => putrescine => spermidine (module M00133, complete in this genome)]
1. L-Arginine => Agmatine. L-Arginine <=> Agmatine + CO2 (R00566, EC 4.1.1.19). Catalysed by arginine decarboxylase: speA (G4Q83_00310).
2. Agmatine => Putrescine. Agmatine + H2O <=> Putrescine + Urea (R01157, EC 3.5.3.11). Catalysed by agmatinase: G4Q83_19345.
3. New starting compound: S-Adenosyl-L-methionine => S-Adenosylmethioninamine. S-Adenosyl-L-methionine + H+ <=> S-Adenosylmethioninamine + CO2 (R00178, EC 4.1.1.50). Catalysed by S-adenosylmethionine decarboxylase: speD (G4Q83_16390).
4. S-Adenosylmethioninamine + Putrescine => Spermidine. S-Adenosylmethioninamine + Putrescine <=> 5'-Methylthioadenosine + Spermidine (R01920, EC 2.5.1.16). Catalysed by spermidine synthase: speE (G4Q83_00315), G4Q83_04695.

[Proline biosynthesis, glutamate => proline (module M00015, complete in this genome)]
1. L-Glutamate => L-Glutamyl 5-phosphate. ATP + L-Glutamate <=> ADP + L-Glutamyl 5-phosphate (R00239, EC 2.7.2.11). Catalysed by glutamate 5-kinase: proB (G4Q83_12290).
2. L-Glutamyl 5-phosphate => L-Glutamate 5-semialdehyde. L-Glutamate 5-semialdehyde + Orthophosphate + NADP+ <=> L-Glutamyl 5-phosphate + NADPH + H+ (R03313, EC 1.2.1.41). Catalysed by glutamate-5-semialdehyde dehydrogenase: G4Q83_12285.
3. L-Glutamate 5-semialdehyde <=> (S)-1-Pyrroline-5-carboxylate. L-Glutamate 5-semialdehyde <=> (S)-1-Pyrroline-5-carboxylate + H2O (R03314). Non-enzymatic.
4. (S)-1-Pyrroline-5-carboxylate <=> L-Proline. L-Proline + NADP+ <=> (S)-1-Pyrroline-5-carboxylate + NADPH + H+ (R01251, EC 1.5.1.2). Catalysed by pyrroline-5-carboxylate reductase: G4Q83_03815.

[Proline degradation, proline => glutamate (module M00970, complete in this genome)]
1. L-Proline => (S)-1-Pyrroline-5-carboxylate. L-Proline + Quinone <=> (S)-1-Pyrroline-5-carboxylate + Hydroquinone (R01253, EC 1.5.5.2). Catalysed by RHH-type transcriptional regulator, proline utilization regulon repressor / proline dehydrogenase / delta 1-pyrroline-5-carboxylate dehydrogenase: putA (G4Q83_19355).
2. (S)-1-Pyrroline-5-carboxylate <=> L-Glutamate 5-semialdehyde. L-Glutamate 5-semialdehyde <=> (S)-1-Pyrroline-5-carboxylate + H2O (R03314). Non-enzymatic.
3. L-Glutamate 5-semialdehyde => L-Glutamate. L-Glutamate 5-semialdehyde + NADP+ + H2O <=> L-Glutamate + NADPH + H+ (R13148, EC 1.2.1.88). Catalysed by RHH-type transcriptional regulator, proline utilization regulon repressor / proline dehydrogenase / delta 1-pyrroline-5-carboxylate dehydrogenase: putA.

[Further reactions]
  N-Acetylputrescine => N4-Acetylaminobutanal. N-Acetylputrescine + H2O + Oxygen <=> N4-Acetylaminobutanal + Ammonia + Hydrogen peroxide (R04025, EC 1.4.3.4). Catalysed by monoamine oxidase: G4Q83_01595.
  (S)-1-Pyrroline-5-carboxylate <=> L-Proline. L-Proline + NAD+ <=> (S)-1-Pyrroline-5-carboxylate + NADH + H+ (R01248, EC 1.5.1.2). Catalysed by pyrroline-5-carboxylate reductase: G4Q83_03815.
  L-Arginine => L-Ornithine. L-Arginine + 2 H2O <=> L-Ornithine + CO2 + 2 Ammonia (R13308, EC 3.5.3.27). Catalysed by arginine dihydrolase: G4Q83_05940.
  4-Guanidinobutanal => 4-Guanidinobutanoate. 4-Guanidinobutanal + NAD+ + H2O <=> 4-Guanidinobutanoate + NADH + H+ (R03177, EC 1.2.1.54). Catalysed by 4-guanidinobutyraldehyde dehydrogenase / NAD-dependent aldehyde dehydrogenase: G4Q83_09765.
  N-Carbamoylputrescine => Putrescine. N-Carbamoylputrescine + H2O <=> Putrescine + CO2 + Ammonia (R01152, EC 3.5.1.53). Catalysed by N-carbamoylputrescine amidase: G4Q83_08280.
  4-Aminobutyraldehyde => 4-Aminobutanoate. 4-Aminobutyraldehyde + NAD+ + H2O <=> 4-Aminobutanoate + NADH + H+ (R02549, EC 1.2.1.-). Catalysed by 4-guanidinobutyraldehyde dehydrogenase / NAD-dependent aldehyde dehydrogenase: G4Q83_09765.
  Putrescine => 4-Aminobutyraldehyde. Putrescine + Pyruvate <=> 4-Aminobutyraldehyde + L-Alanine (R08714, EC 2.6.1.113). Catalysed by putrescine---pyruvate transaminase: G4Q83_10355.
  L-Glutamate 5-semialdehyde => L-Glutamate. L-Glutamate 5-semialdehyde + NAD+ + H2O <=> L-Glutamate + NADH + H+ (R00245, EC 1.2.1.88). Catalysed by RHH-type transcriptional regulator, proline utilization regulon repressor / proline dehydrogenase / delta 1-pyrroline-5-carboxylate dehydrogenase: putA.
  (S)-1-Pyrroline-5-carboxylate => L-Glutamate. (S)-1-Pyrroline-5-carboxylate + NAD+ + 2 H2O <=> L-Glutamate + NADH + H+ (R00707, EC 1.2.1.88). Catalysed by RHH-type transcriptional regulator, proline utilization regulon repressor / proline dehydrogenase / delta 1-pyrroline-5-carboxylate dehydrogenase: putA.
  L-1-Pyrroline-3-hydroxy-5-carboxylate => Hydroxyproline. Hydroxyproline + NAD+ <=> L-1-Pyrroline-3-hydroxy-5-carboxylate + NADH + H+ (R03291, EC 1.5.1.2). Catalysed by pyrroline-5-carboxylate reductase: G4Q83_03815.
  L-1-Pyrroline-3-hydroxy-5-carboxylate => Hydroxyproline. Hydroxyproline + NADP+ <=> L-1-Pyrroline-3-hydroxy-5-carboxylate + NADPH + H+ (R03293, EC 1.5.1.2). Catalysed by pyrroline-5-carboxylate reductase: G4Q83_03815.
  L-4-Hydroxyglutamate semialdehyde => L-erythro-4-Hydroxyglutamate. L-erythro-4-Hydroxyglutamate + NADH + H+ <=> L-4-Hydroxyglutamate semialdehyde + NAD+ + H2O (R05051, EC 1.2.1.88). Catalysed by RHH-type transcriptional regulator, proline utilization regulon repressor / proline dehydrogenase / delta 1-pyrroline-5-carboxylate dehydrogenase: putA.
  L-1-Pyrroline-3-hydroxy-5-carboxylate => L-erythro-4-Hydroxyglutamate. L-1-Pyrroline-3-hydroxy-5-carboxylate + NAD+ + 2 H2O <=> L-erythro-4-Hydroxyglutamate + NADH + H+ (R04444, EC 1.2.1.88). Catalysed by RHH-type transcriptional regulator, proline utilization regulon repressor / proline dehydrogenase / delta 1-pyrroline-5-carboxylate dehydrogenase: putA.
  L-1-Pyrroline-3-hydroxy-5-carboxylate => L-erythro-4-Hydroxyglutamate. L-1-Pyrroline-3-hydroxy-5-carboxylate + NADP+ + 2 H2O <=> L-erythro-4-Hydroxyglutamate + NADPH + H+ (R04445, EC 1.2.1.88). Catalysed by RHH-type transcriptional regulator, proline utilization regulon repressor / proline dehydrogenase / delta 1-pyrroline-5-carboxylate dehydrogenase: putA.
  Peptide => L-Proline. Peptide + H2O <=> L-Proline + Peptide (R00135, EC 3.4.11.5). Catalysed by proline iminopeptidase: pip (G4Q83_22110).

[Modules complete in this genome]
  Polyamine biosynthesis, arginine => agmatine => putrescine => spermidine (M00133)
  Proline biosynthesis, glutamate => proline (M00015)
  Proline degradation, proline => glutamate (M00970)
